Pathway: Type I polyketide structures - Streptomyces olivoreticuli
KEGG pathway sov01052
Organism: Streptomyces olivoreticuli (Prokaryotes > Bacteria > Actinomycetota > Streptomyces)
Genes are placed on KEGG's reference pathway by orthology. The organism may not use every step.
Class: Metabolism > Metabolism of terpenoids and polyketides

## Genes
QZH56_33490: 3-hydroxyacyl-CoA dehydrogenase family protein [K16024]
QZH56_33495: phosphopantetheine-binding protein [K16025]
QZH56_33500: acyl-CoA dehydrogenase family protein [K16026; EC 1.2.99.11]
QZH56_33505: HAD-IIIC family phosphatase [K16027]
QZH56_34125: methyltransferase domain-containing protein [K15467; EC 2.1.1.315]
QZH56_02575: SDR family NAD(P)-dependent oxidoreductase [K16384]
QZH56_07140: SDR family NAD(P)-dependent oxidoreductase [K16384]
QZH56_07150: type I polyketide synthase [K20787]
QZH56_02535: glycosyltransferase [K16388]
QZH56_02545: cytochrome P450 [K16389]
QZH56_02580: cytochrome P450 [K16390]
QZH56_02555: beta-ketoacyl synthase N-terminal-like domain-containing protein [K16391]
QZH56_02970: type I polyketide synthase [K19203]
QZH56_02600: type I polyketide synthase [K19204]
QZH56_02595: type I polyketide synthase [K19205]
